Pathway: Tryptophan metabolism - Hathewaya histolytica
KEGG pathway hhw00380
Organism: Hathewaya histolytica (Prokaryotes > Bacteria > Clostridia > Hathewaya)
Derived from the reference map by orthology, which does not show that the pathway is active here.
Only part of this genome's gene assignments is listed here.
Class: Metabolism > Amino acid metabolism

Reactions
- Indole-3-acetaldehyde => Indole-3-acetate. Indole-3-acetaldehyde + NAD+ + H2O <=> Indole-3-acetate + NADH + H+ (R02678, EC 1.2.1.3). Catalysed by aldehyde dehydrogenase (NAD+): alkH (NCTC503_00479), aldA (NCTC503_02604).
- 2-Oxoadipate => Glutaryl-CoA. 2-Oxoadipate + CoA + NAD+ <=> Glutaryl-CoA + CO2 + NADH + H+ (R01933, EC 1.2.1.-). Catalysed by dihydrolipoyl dehydrogenase: lpdA (NCTC503_00419).
- 5-Hydroxyindoleacetaldehyde => 5-Hydroxyindoleacetate. 5-Hydroxyindoleacetaldehyde + NAD+ + H2O <=> 5-Hydroxyindoleacetate + H+ + NADH (R04903, EC 1.2.1.3). Catalysed by aldehyde dehydrogenase (NAD+): alkH, aldA.
